One subsystem of AGORA2 Helicobacter fennelliae MRY12 0050, a genome-scale metabolic model of Helicobacter fennelliae MRY12 0050, version 2.01: 5 reactions and 2 genes.
Reactions are grouped by the subsystem they have in other AGORA2 strains.

reaction | equation | compartment | EC | gene rule | PMID
Propanoate:CoA ligase (AMP-forming) irreversible | ATP + H+ + Propionate -> Propinol adenylate + Diphosphate | cytoplasm | - | HFN_RS04505 | -
Propinol Adenylate:Coa Ligase (AMP-Forming) Ec:6.2.1.17 Ec:6.2.1.1 | Propinol adenylate + CoA <-> AMP + H+ + Propanoyl-CoA | cytoplasm | 6.2.1.17 | HFN_RS04505 | -
ATP:(R)-Glycerate 3-Phosphotransferase Ec:2.7.1.31 | ATP + D-glycerate -> 3-Phospho-D-glycerate + ADP + H+ | cytoplasm | 2.7.1.31 | - | -
Isocitrate:NADP+ Oxidoreductase (Decarboxylating) Ec:1.1.1.42 | Isocitrate + NADP+ <-> oxalatosuccinate(3-) + H+ + NADPH | cytoplasm | 1.1.1.42 | HFN_RS09200 | -
Oxalosuccinate:NADP+ Oxidoreductase (Decarboxylating) Ec:1.1.1.42 | oxalatosuccinate(3-) + H+ -> 2-Oxoglutarate + CO2 | cytoplasm | 1.1.1.42 | HFN_RS09200 | -

Subsystem: Unassigned